MED11: predicted functional interactions
Reactome functional interaction network. Organism: Homo sapiens.

- MED11 has a predicted functional interaction (classifier score) with BRD3 (0.91), CCNH (0.94), ERCC2 (0.94), FBXW7 (0.88), GTF2A1 (0.98), GTF2A2 (0.98), GTF2B (0.98), GTF2E1 (0.92), GTF2E2 (0.92), GTF2F1 (0.94), GTF2F2 (0.92), GTF2H2 (0.94), MED12L (0.94), MNAT1 (0.94), POLR2C (0.90), TAF11 (0.96), TAF12 (0.91), TAF13 (0.96), TAF2 (0.91), TAF3 (0.91), TAF4 (0.96), TAF5 (0.91), TAF6 (0.96), TAF8 (0.91), TBL1Y (0.90), TBP (0.94), TCEANC (0.92).